Agmatine biosynthesis in Pantoea vagans

Class: Amine and polyamine biosynthesis. Proteins placed by automatic annotation (unreviewed entries).

Sub-pathway: agmatine from L-arginine
Step 1 of 1: arginine decarboxylase (EC 4.1.1.19). Genes: speA (LK04_02760, A0A0U3TNL0)
  L-arginine + H(+) = agmatine + CO2 [RHEA:17641]
